Organism: Capsicum annuum
Source: MapMan bin assignment (PLAZA 5.0)

Co-repressor (1):
CAN.G1543.11

Co-repressor (6):
CAN.G497.99, CAN.G1305.5, CAN.G10.17, CAN.G874.10, CAN.G587.15, CAN.G707.3

Repressor (2):
CAN.G1774.6, CAN.G162.112

Repressor (2):
CAN.G19.8, CAN.G843.28

LEUNIG-SEUSS repressor complex (6):
CAN.G122.3, CAN.G199.29, CAN.G319.4, CAN.G548.1, CAN.G657.1, CAN.G771.72

PPD-KIX repressor complex (3):
CAN.G771.7, CAN.G380.10, CAN.G610.51

MapMan bin: RNA biosynthesis > transcriptional regulation > transcriptional repression
Identifier: 15.5.51
Parent bin: RNA biosynthesis > transcriptional regulation
Child terms with annotated genes: RNA biosynthesis > transcriptional regulation > transcriptional repression > transcriptional co-repressor (ECAP) (1); RNA biosynthesis > transcriptional regulation > transcriptional repression > transcriptional co-repressor (AFP/NINJA) (6); RNA biosynthesis > transcriptional regulation > transcriptional repression > transcriptional repressor (TIE/SPL) (2); RNA biosynthesis > transcriptional regulation > transcriptional repression > transcriptional repressor (NF-X1) (2); RNA biosynthesis > transcriptional regulation > transcriptional repression > LEUNIG-SEUSS repressor complex (6); RNA biosynthesis > transcriptional regulation > transcriptional repression > PPD-KIX repressor complex (3)
